# Valine, leucine and isoleucine biosynthesis - Rathayibacter tritici
KEGG pathway rtn00290
Organism: Rathayibacter tritici (Prokaryotes > Bacteria > Actinomycetota > Rathayibacter)
Derived from the reference map by orthology, which does not show that the pathway is active here.
Only part of this genome's gene assignments is listed here.
Class: Metabolism > Amino acid metabolism

[Valine/isoleucine biosynthesis, pyruvate => valine / 2-oxobutanoate => isoleucine (module M00019, complete in this genome)]
1) Pyruvate => (S)-2-Acetolactate. (S)-2-Acetolactate + CO2 <=> 2 Pyruvate (R00226, EC 2.2.1.6). Catalysed by acetolactate synthase I/II/III large subunit: A6122_0910, A6122_2780; acetolactate synthase I/III small subunit: A6122_0911.
2) (S)-2-Acetolactate <=> 3-Hydroxy-3-methyl-2-oxobutanoic acid (R05071, EC 1.1.1.86). Catalysed by ketol-acid reductoisomerase: A6122_0912.
3) 3-Hydroxy-3-methyl-2-oxobutanoic acid <=> (R)-2,3-Dihydroxy-3-methylbutanoate. (R)-2,3-Dihydroxy-3-methylbutanoate + NADP+ <=> 3-Hydroxy-3-methyl-2-oxobutanoic acid + NADPH + H+ (R04440, EC 1.1.1.86). Catalysed by ketol-acid reductoisomerase: A6122_0912.
  Alternative to steps 2-3: (S)-2-Acetolactate => (R)-2,3-Dihydroxy-3-methylbutanoate. (R)-2,3-Dihydroxy-3-methylbutanoate + NADP+ <=> (S)-2-Acetolactate + NADPH + H+ (R04439, EC 1.1.1.86). Catalysed by ketol-acid reductoisomerase: A6122_0912.
4) (R)-2,3-Dihydroxy-3-methylbutanoate => 3-Methyl-2-oxobutanoic acid. (R)-2,3-Dihydroxy-3-methylbutanoate <=> 3-Methyl-2-oxobutanoic acid + H2O (R04441, EC 4.2.1.9). Catalysed by dihydroxy-acid dehydratase: A6122_0909.
5) 3-Methyl-2-oxobutanoic acid => L-Valine. L-Valine + 2-Oxoglutarate <=> 3-Methyl-2-oxobutanoic acid + L-Glutamate (R01214, EC 2.6.1.42). Catalysed by branched-chain amino acid aminotransferase: A6122_0931.
6) New starting compound: 2-Oxobutanoate => (S)-2-Aceto-2-hydroxybutanoate. Pyruvate + 2-Oxobutanoate <=> (S)-2-Aceto-2-hydroxybutanoate + CO2 (R08648, EC 2.2.1.6). Catalysed by acetolactate synthase I/II/III large subunit: A6122_0910, A6122_2780; acetolactate synthase I/III small subunit: A6122_0911.
7) (S)-2-Aceto-2-hydroxybutanoate <=> (R)-3-Hydroxy-3-methyl-2-oxopentanoate (R05069, EC 1.1.1.86). Catalysed by ketol-acid reductoisomerase: A6122_0912.
8) (R)-3-Hydroxy-3-methyl-2-oxopentanoate <=> (R)-2,3-Dihydroxy-3-methylpentanoate. (R)-2,3-Dihydroxy-3-methylpentanoate + NADP+ <=> (R)-3-Hydroxy-3-methyl-2-oxopentanoate + NADPH + H+ (R05068, EC 1.1.1.86). Catalysed by ketol-acid reductoisomerase: A6122_0912.
9) (R)-2,3-Dihydroxy-3-methylpentanoate => (S)-3-Methyl-2-oxopentanoic acid. (R)-2,3-Dihydroxy-3-methylpentanoate <=> (S)-3-Methyl-2-oxopentanoic acid + H2O (R05070, EC 4.2.1.9). Catalysed by dihydroxy-acid dehydratase: A6122_0909.
10) (S)-3-Methyl-2-oxopentanoic acid => L-Isoleucine. L-Isoleucine + 2-Oxoglutarate <=> (S)-3-Methyl-2-oxopentanoic acid + L-Glutamate (R02199, EC 2.6.1.42). Catalysed by branched-chain amino acid aminotransferase: A6122_0931.

[Leucine biosynthesis, 2-oxoisovalerate => 2-oxoisocaproate (module M00432, complete in this genome)]
1) 3-Methyl-2-oxobutanoic acid + Acetyl-CoA => alpha-Isopropylmalate. alpha-Isopropylmalate + CoA <=> Acetyl-CoA + 3-Methyl-2-oxobutanoic acid + H2O (R01213, EC 2.3.3.13). Catalysed by 2-isopropylmalate synthase: A6122_0639, A6122_1584.
2) alpha-Isopropylmalate <=> (2R,3S)-3-Isopropylmalate. alpha-Isopropylmalate <=> 2-Isopropylmaleate + H2O (R03968, EC 4.2.1.33). Catalysed by 3-isopropylmalate/(R)-2-methylmalate dehydratase large subunit: A6122_0635, A6122_1657; 3-isopropylmalate/(R)-2-methylmalate dehydratase small subunit: A6122_0634, A6122_1656. Then: (2R,3S)-3-Isopropylmalate <=> 2-Isopropylmaleate + H2O (R04001, EC 4.2.1.33). Catalysed by 3-isopropylmalate/(R)-2-methylmalate dehydratase large subunit: A6122_0635, A6122_1657; 3-isopropylmalate/(R)-2-methylmalate dehydratase small subunit: A6122_0634, A6122_1656.
3) (2R,3S)-3-Isopropylmalate => 4-Methyl-2-oxopentanoate. (2R,3S)-3-Isopropylmalate + NAD+ <=> (2S)-2-Isopropyl-3-oxosuccinate + NADH + H+ (R04426, EC 1.1.1.85). Catalysed by 3-isopropylmalate dehydrogenase: A6122_0930. Then: 4-Methyl-2-oxopentanoate + CO2 <=> (2S)-2-Isopropyl-3-oxosuccinate (R01652). Non-enzymatic.

[Isoleucine biosynthesis, pyruvate => 2-oxobutanoate (module M00535, partly present)]
1) Pyruvate => (R)-2-Methylmalate. Reaction R07399.
2) (R)-2-Methylmalate => 2-Methylmaleate. (R)-2-Methylmalate <=> 2-Methylmaleate + H2O (R03896, EC 4.2.1.35). Catalysed by 3-isopropylmalate/(R)-2-methylmalate dehydratase large subunit: A6122_0635, A6122_1657; 3-isopropylmalate/(R)-2-methylmalate dehydratase small subunit: A6122_0634, A6122_1656.
3) 2-Methylmaleate => D-erythro-3-Methylmalate. 2-Methylmaleate + H2O <=> D-erythro-3-Methylmalate (R03898, EC 4.2.1.35). Catalysed by 3-isopropylmalate/(R)-2-methylmalate dehydratase large subunit: A6122_0635, A6122_1657; 3-isopropylmalate/(R)-2-methylmalate dehydratase small subunit: A6122_0634, A6122_1656.
4) D-erythro-3-Methylmalate => 2-Oxobutanoate. 2-Oxobutanoate + CO2 + NADH + H+ <=> D-erythro-3-Methylmalate + NAD+ (R00994, EC 1.1.1.85). Catalysed by 3-isopropylmalate dehydrogenase: A6122_0930.

[Further reactions]
  L-Threonine => 2-Oxobutanoate. L-Threonine <=> 2-Oxobutanoate + Ammonia (R00996, EC 4.3.1.19). Catalysed by threonine dehydratase: A6122_1837.
  L-Leucine <=> 4-Methyl-2-oxopentanoate. L-Leucine + 2-Oxoglutarate <=> 4-Methyl-2-oxopentanoate + L-Glutamate (R01090, EC 2.6.1.42). Catalysed by branched-chain amino acid aminotransferase: A6122_0931.

[Modules complete in this genome]
  Valine/isoleucine biosynthesis, pyruvate => valine / 2-oxobutanoate => isoleucine (M00019)
  Isoleucine biosynthesis, threonine => 2-oxobutanoate => isoleucine (M00570)
  Leucine biosynthesis, 2-oxoisovalerate => 2-oxoisocaproate (M00432)
